Lipid metabolism > lipid droplet-associated activities
Daucus carota, MapMan bin assignment (PLAZA 5.0)

Identifier: 5.9
Parent bin: Lipid metabolism
Child terms with annotated genes: Lipid metabolism > lipid droplet-associated activities > lipid droplet biogenesis factor (SEIPIN) (4); Lipid metabolism > lipid droplet-associated activities > lipid droplet structural protein (OLEOSIN/OLO) (11); Lipid metabolism > lipid droplet-associated activities > peroxygenase (CALEOSIN/CLO/PXG) (6); Lipid metabolism > lipid droplet-associated activities > dehydrogenase (STEROLEOSIN/SLO/HSD) (4); Lipid metabolism > lipid droplet-associated activities > associated factor (LDAP) (6); Lipid metabolism > lipid droplet-associated activities > associated factor (LDIP) (1); Lipid metabolism > lipid droplet-associated activities > associated factor (OBAP) (3)

Lipid metabolism > lipid droplet-associated activities > lipid droplet biogenesis factor (SEIPIN) (4):
DCAR_002121, DCAR_031610, DCAR_019606, DCAR_003969

Lipid metabolism > lipid droplet-associated activities > lipid droplet structural protein (OLEOSIN/OLO) (11):
DCAR_000642, DCAR_003073, DCAR_004605, DCAR_008341, DCAR_015060, DCAR_016034, DCAR_018075, DCAR_020171, DCAR_021717, DCAR_023179, DCAR_026163

Lipid metabolism > lipid droplet-associated activities > peroxygenase (CALEOSIN/CLO/PXG) (6):
DCAR_027341, DCAR_030259, DCAR_023581, DCAR_030260, DCAR_023088, DCAR_027343

Lipid metabolism > lipid droplet-associated activities > dehydrogenase (STEROLEOSIN/SLO/HSD) (4):
DCAR_003515, DCAR_007504, DCAR_007505, DCAR_007506

Lipid metabolism > lipid droplet-associated activities > associated factor (LDAP) (6):
- DCAR_003355
- DCAR_022147
- DCAR_005805
- DCAR_005804
- DCAR_018333
- DCAR_002819

Lipid metabolism > lipid droplet-associated activities > associated factor (LDIP) (1):
- DCAR_003418

Lipid metabolism > lipid droplet-associated activities > associated factor (OBAP) (3):
DCAR_010679 DCAR_027474 DCAR_031429
